Spermidine biosynthesis in Pseudoduganella ginsengisoli

Class: Amine and polyamine biosynthesis. Proteins placed by automatic annotation (unreviewed entries).

Sub-pathway: spermidine from putrescine
Step 1 of 1: spermidine synthase (EC 2.5.1.16). Genes: speE (GM668_10165, A0A6L6PZ61)
  S-adenosyl 3-(methylsulfanyl)propylamine + putrescine = S-methyl-5'-thioadenosine + spermidine + H(+) [RHEA:12721]
